Lateral root development

Organism: Pistacia vera
Source: Plant Reactome R-PVE-9030693; GO: lateral root development (GO:0048527)

Inferred computationally, by protein orthology, from the curated rice pathway; names of forms and residue numbers follow that pathway's proteins.

Parent pathway: Root structure development
Child pathways:
- Lateral root initiation

Members (sub-pathways included) (4): EVM0004399, LOC116126037, LOC116127428, LOC116130817